UDP-N-acetyl-alpha-D-glucosamine biosynthesis in Curtobacterium flaccumfaciens

Class: Nucleotide-sugar biosynthesis. Proteins placed by automatic annotation (unreviewed entries).

Sub-pathway: UDP-N-acetyl-alpha-D-glucosamine from N-acetyl-alpha-D-glucosamine 1-phosphate
Step 1 of 1: UDP-N-acetylglucosamine diphosphorylase (EC 2.7.7.23); glucosamine-1-phosphate N-acetyltransferase (EC 2.3.1.157). Genes: glmU (EDF64_101363, A0A4R6DNM8)
  N-acetyl-alpha-D-glucosamine 1-phosphate + UTP + H(+) = UDP-N-acetyl-alpha-D-glucosamine + diphosphate [RHEA:13509]
  alpha-D-glucosamine 1-phosphate + acetyl-CoA = N-acetyl-alpha-D-glucosamine 1-phosphate + CoA + H(+) [RHEA:13725]
